Organism: Pseudomonas bharatica CSV86. Proteins placed by automatic annotation (unreviewed entries).

Sub-pathway: (S)-3-hydroxy-3-methylglutaryl-CoA from (R)-mevalonate
Step 1 of 1: hydroxymethylglutaryl-CoA reductase (EC 1.1.1.88). Genes: CSV86_007115 (L1M3C4)
  (R)-mevalonate + 2 NAD(+) + CoA = (3S)-3-hydroxy-3-methylglutaryl-CoA + 2 NADH + 2 H(+) [RHEA:14833]

Pathway: (R)-mevalonate degradation (metabolic intermediate metabolism) in Pseudomonas bharatica CSV86.
